Integrated stress response (ISR) signaling pathway - Plasmodium cynomolgi
KEGG pathway pcy04156
Organism: Plasmodium cynomolgi (Eukaryotes > Protists > Alveolates > Apicomplexans)
The steps and any description are KEGG's general ones. This genome's genes are matched to them by orthology.
Class: Cellular Processes > Cell growth and death

## Genes
- PCYB_072550: 78 kDa glucose-regulated protein precursor [K09490; EC 5.6.1.10]
- PCYB_127060: serine/threonine protein kinase [K16196; EC 2.7.11.1]
- PCYB_061420: microtubule-associated protein 1 light chain 3 putative [K08341]
- PCYB_011550: heat shock protein 86 [K04079]
- PCYB_022290: eukaryotic translation initiation factor 2 alpha subunit [K03237]
- PCYB_082040: eukaryotic translation initiation factor 2 beta [K03238]
- PCYB_134610: eukaryotic translation initiation factor 2 gamma subunit [K03242]
- PCYB_051280: translation initiation factor eIF-2B alpha subunit [K03239]
- PCYB_147500: eukaryotic translation initiation factor 2b subunit 2 [K03754]
- PCYB_123620: hypothetical protein [K03241]
- PCYB_134230: Ser/Thr protein phosphatase [K06269; EC 3.1.3.16]
- PCYB_093990: heat shock protein hsp70 homologue [K04043]
- PCYB_082540: heat shock protein 60 [K04077; EC 5.6.1.7]
- PCYB_145770: chaperonin CPN60 mitochondrial precursor [K04077; EC 5.6.1.7]
